A KEGG organism pathway
Organism: Lachnospiraceae bacterium KM106-2 (Prokaryotes > Bacteria > Clostridia > unclassified Lachnospiraceae)
The steps and any description are KEGG's general ones. This genome's genes are matched to them by orthology.

Reaction sequence 1
1) alpha-D-Galactose => alpha-D-Galactose 1-phosphate. ATP + alpha-D-Galactose <=> ADP + alpha-D-Galactose 1-phosphate (R01092, EC 2.7.1.6). Catalysed by galactokinase: lbkm_0548.
2) alpha-D-Galactose 1-phosphate <=> UDP-alpha-D-galactose. UDP-glucose + alpha-D-Galactose 1-phosphate <=> D-Glucose 1-phosphate + UDP-alpha-D-galactose (R00955, EC 2.7.7.12). Catalysed by UDPglucose--hexose-1-phosphate uridylyltransferase: lbkm_3292.

Reaction sequence 2
1) UDP-glucose <=> UDP-alpha-D-galactose (R00291, EC 5.1.3.2). Catalysed by UDP-glucose 4-epimerase: lbkm_0549, lbkm_2944.
2) UDP-alpha-D-galactose <=> UDP-alpha-D-galactofuranose (R00505, EC 5.4.99.9). Catalysed by UDP-galactopyranose mutase: lbkm_3490.

Further reactions
  D-Tagatose 6-phosphate <=> D-Tagatose 1,6-bisphosphate. D-Tagatose 6-phosphate + ATP <=> D-Tagatose 1,6-bisphosphate + ADP (R03236, EC 2.7.1.11, 2.7.1.144). Catalysed by 6-phosphofructokinase 1: lbkm_3723; tagatose 6-phosphate kinase: lbkm_2505; ATP-dependent phosphofructokinase / diphosphate-dependent phosphofructokinase: lbkm_2999, lbkm_3409.
  D-Tagatose 6-phosphate <=> D-Tagatose 1,6-bisphosphate. CTP + D-Tagatose 6-phosphate <=> CDP + D-Tagatose 1,6-bisphosphate (R03237, EC 2.7.1.11). Catalysed by 6-phosphofructokinase 1: lbkm_3723.
  D-Tagatose 6-phosphate <=> D-Tagatose 1,6-bisphosphate. UTP + D-Tagatose 6-phosphate <=> UDP + D-Tagatose 1,6-bisphosphate (R03238, EC 2.7.1.11). Catalysed by 6-phosphofructokinase 1: lbkm_3723.
  D-Tagatose 6-phosphate <=> D-Tagatose 1,6-bisphosphate. ITP + D-Tagatose 6-phosphate <=> IDP + D-Tagatose 1,6-bisphosphate (R03239, EC 2.7.1.11). Catalysed by 6-phosphofructokinase 1: lbkm_3723.
  D-Galactose <=> D-Tagatose (R13545, EC 5.3.1.4). Catalysed by L-arabinose isomerase: lbkm_3810.
  Lactose => alpha-D-Glucose + D-Galactose. Lactose + H2O <=> alpha-D-Glucose + D-Galactose (R01678, EC 3.2.1.23). Catalysed by beta-galactosidase: lbkm_1466, lbkm_1792, lbkm_2593, lbkm_3893, lbkm_3969.
  alpha-D-Glucose <=> alpha-D-Glucose 6-phosphate. ATP + alpha-D-Glucose <=> ADP + alpha-D-Glucose 6-phosphate (R01786, EC 2.7.1.2). Catalysed by glucokinase: lbkm_3716.
  Galactan => D-Galactose. Galactan + H2O <=> D-Galactose + Galactan (R01105, EC 3.2.1.23). Catalysed by beta-galactosidase: lbkm_1466, lbkm_1792, lbkm_2593, lbkm_3893, lbkm_3969; beta-galactosidase: lbkm_4038.
  alpha-D-Galactosyl-(1->3)-1D-myo-inositol <=> D-Galactose + myo-Inositol. alpha-D-Galactosyl-(1->3)-1D-myo-inositol + H2O <=> myo-Inositol + D-Galactose (R01194, EC 3.2.1.22). Catalysed by alpha-galactosidase: lbkm_3542, lbkm_3895.
  Raffinose => Sucrose. Raffinose + H2O <=> D-Galactose + Sucrose (R01103, EC 3.2.1.22). Catalysed by alpha-galactosidase: lbkm_3542, lbkm_3895.
  Sucrose => D-Glucose + D-Fructose. Sucrose + H2O <=> D-Fructose + D-Glucose (R00801, EC 3.2.1.20, 3.2.1.26). Catalysed by alpha-glucosidase: lbkm_1109, lbkm_3519; beta-fructofuranosidase: lbkm_2058.
  Raffinose => Melibiose. Raffinose + H2O <=> Melibiose + D-Fructose (R02410, EC 3.2.1.26). Catalysed by beta-fructofuranosidase: lbkm_2058.
  Melibiose => D-Galactose + D-Glucose. Melibiose + H2O <=> D-Galactose + D-Glucose (R01101, EC 3.2.1.22). Catalysed by alpha-galactosidase: lbkm_3542, lbkm_3895.
  Stachyose => D-Galactose + Raffinose. Stachyose + H2O <=> Raffinose + D-Galactose (R03634, EC 3.2.1.22). Catalysed by alpha-galactosidase: lbkm_3542, lbkm_3895.
  Stachyose => D-Gal alpha 1->6D-Gal alpha 1->6D-Glucose. Stachyose + H2O <=> D-Gal alpha 1->6D-Gal alpha 1->6D-Glucose + D-Fructose (R03635, EC 3.2.1.26). Catalysed by beta-fructofuranosidase: lbkm_2058.
  D-Gal alpha 1->6D-Gal alpha 1->6D-Glucose => Melibiose + D-Galactose. D-Gal alpha 1->6D-Gal alpha 1->6D-Glucose + H2O <=> D-Galactose + Melibiose (R05549, EC 3.2.1.22). Catalysed by alpha-galactosidase: lbkm_3542, lbkm_3895.
  D-Glucose 1-phosphate <=> alpha-D-Glucose 6-phosphate (R00959, EC 5.4.2.2). Catalysed by phosphoglucomutase: lbkm_3168.
  3-beta-D-Galactosyl-sn-glycerol <=> Glycerol + D-Galactose. 3-beta-D-Galactosyl-sn-glycerol + H2O <=> D-Galactose + Glycerol (R01104, EC 3.2.1.22). Catalysed by alpha-galactosidase: lbkm_3542, lbkm_3895.
  Epimelibiose <=> D-Mannose + D-Galactose. Epimelibiose + H2O <=> D-Mannose + D-Galactose (R01329, EC 3.2.1.22). Catalysed by alpha-galactosidase: lbkm_3542, lbkm_3895.
  Melibiitol <=> D-Sorbitol + D-Galactose. Melibiitol + H2O <=> D-Sorbitol + D-Galactose (R02926, EC 3.2.1.22). Catalysed by alpha-galactosidase: lbkm_3542, lbkm_3895.

Name of this pathway: Galactose metabolism - Lachnospiraceae bacterium KM106-2
KEGG pathway lbx00052
Class: Metabolism > Carbohydrate metabolism

Modules complete in this genome
  UDP-Gal biosynthesis, Gal => UDP-Gal (M00554)
  UDP-Galf biosynthesis, UDP-Glc => UDP-Galf (M01004)
